Formation of TC-NER Pre-Incision Complex

Organism: Xenopus tropicalis
Source: Reactome R-XTR-6781823

Inferred computationally, by protein orthology, from the curated human pathway; names of forms and residue numbers follow that pathway's proteins.

Parent pathway: Transcription-Coupled Nucleotide Excision Repair (TC-NER)

References, PMID: 17290000, 22902626, 25154395, 12660172, 8078911, 22466610, 22466611, 16751180, 12208738, 25435140, 8876179, 10944529, 32152397

Steps in order:

Step 1: RNA Pol II initiates transcription from damaged DNA template
TFIIH + Distorted dsDNA + RNA Polymerase II holoenzyme complex (unphosphorylated) => Damaged dsDNA with open transcription bubble:Hyperphosphorylated RNA Pol II:TFIIH
Takes place in: nucleoplasm
Where:
  TFIIH = complex of CAK, ERCC3, Ghost homologue of GTF2H3, ERCC2, GTF2H1, GTF2H2, GTF2H4, GTF2H5
  CAK = complex of MNAT1, CDK7, CCNH
  RNA Polymerase II holoenzyme complex (unphosphorylated) = complex of POLR2J, Ghost homologue of POLR2L, POLR2I, POLR2B, Ghost homologue of POLR2G, POLR2F, Ghost homologue of POLR2A, POLR2H, POLR2D, POLR2C, POLR2K, POLR2E
  Damaged dsDNA with open transcription bubble:Hyperphosphorylated RNA Pol II:TFIIH = complex of TFIIH, Damaged dsDNA with open transcription bubble, RNA Polymerase II holoenzyme complex (hyperphosphorylated)
  RNA Polymerase II holoenzyme complex (hyperphosphorylated) = complex of POLR2J, Ghost homologue of POLR2L, POLR2I, Ghost homologue of p-S2,S5(CTD)-POLR2A, POLR2B, Ghost homologue of POLR2G, POLR2F, POLR2H, POLR2D, POLR2C, POLR2K, POLR2E
References, PMID: 17290000
Leads to: step 2

Step 2: Active RNA Pol II complex transcribes lesion-containing DNA template
ribonucleoside triphosphate + Damaged dsDNA with open transcription bubble:Hyperphosphorylated RNA Pol II:TFIIH => PPi + Hyperphosphorylated RNA Pol II:Damaged DNA template:nascent mRNA hybrid:TFIIH
Takes place in: nucleoplasm
Enzyme or catalyst: Damaged dsDNA with open transcription bubble:Hyperphosphorylated RNA Pol II:TFIIH, DNA-directed RNA polymerase activity (EC 2.7.7.6)
Where:
  Hyperphosphorylated RNA Pol II:Damaged DNA template:nascent mRNA hybrid:TFIIH = complex of TFIIH, damaged DNA substrate:nascent mRNA hybrid, RNA Polymerase II holoenzyme complex (hyperphosphorylated)
References, PMID: 17290000
Leads to: step 3

Step 3: ERCC6 binds stalled RNA Pol II
ERCC6 + Hyperphosphorylated RNA Pol II:Damaged DNA template:nascent mRNA hybrid:TFIIH => Hyperphosphorylated RNA Pol II:Damaged DNA template:nascent mRNA hybrid:TFIIH:ERCC6
Takes place in: nucleoplasm
Where:
  Hyperphosphorylated RNA Pol II:Damaged DNA template:nascent mRNA hybrid:TFIIH:ERCC6 = complex of ERCC6, Hyperphosphorylated RNA Pol II:Damaged DNA template:nascent mRNA hybrid:TFIIH
References, PMID: 11782547, 32355176
Leads to: step 4

Step 4: ERCC8 (CSA) binds stalled RNA Pol II
ERCC8:DDB1:CUL4:RBX1:COP9 Signalosome + Hyperphosphorylated RNA Pol II:Damaged DNA template:nascent mRNA hybrid:TFIIH:ERCC6 => Hyperphosphorylated RNA Pol II:Damaged DNA template:nascent mRNA hybrid:TFIIH:ERCC6:ERCC8:DDB1:CUL4:RBX1 + COP9 signalosome
Takes place in: nucleoplasm
Where:
  ERCC8:DDB1:CUL4:RBX1:COP9 Signalosome = complex of ERCC8:DDB1:CUL4:RBX1, COP9 signalosome
  ERCC8:DDB1:CUL4:RBX1 = complex of ERCC8, DDB1, CUL4, RBX1
  CUL4 = any of CUL4A, CUL4B
  COP9 signalosome = complex of cops7b, Ghost homologue of COPS8, COPS4, COPS2, COPS3, Ghost homologue of COPS5, COPS6, GPS1
  Hyperphosphorylated RNA Pol II:Damaged DNA template:nascent mRNA hybrid:TFIIH:ERCC6:ERCC8:DDB1:CUL4:RBX1 = complex of ERCC8:DDB1:CUL4:RBX1, Hyperphosphorylated RNA Pol II:Damaged DNA template:nascent mRNA hybrid:TFIIH:ERCC6
References, PMID: 22118460, 12732143, 11782547, 32355176
Leads to: step 5

Step 5: ERCC8:DDB1:CUL4:RBX1 ubiquitinates ERCC6 and RNA Pol II
Hyperphosphorylated RNA Pol II:Damaged DNA template:nascent mRNA hybrid:TFIIH:ERCC6:ERCC8:DDB1:CUL4:RBX1 + 2 Ubiquitin => Ubiquitinated,hyperphosphorylated RNA Pol II:Damaged DNA template:nascent mRNA hybrid:TFIIH:Ub:ERCC6:ERCC8:DDB1:CUL4:RBX1
Takes place in: nucleoplasm
Enzyme or catalyst: Hyperphosphorylated RNA Pol II:Damaged DNA template:nascent mRNA hybrid:TFIIH:ERCC6:ERCC8:DDB1:CUL4:RBX1, ubiquitin protein ligase activity (active unit: ERCC8:DDB1:CUL4:RBX1) (EC 2.3.2.-)
Where:
  Ubiquitin = any of rps27a(1-76), ubc, uba52
  Ubiquitinated,hyperphosphorylated RNA Pol II:Damaged DNA template:nascent mRNA hybrid:TFIIH:Ub:ERCC6:ERCC8:DDB1:CUL4:RBX1 = complex of ERCC8:DDB1:CUL4:RBX1, Ubiquitinated,hyperphosphorylated RNA Pol II:Damaged DNA template:nascent mRNA hybrid:TFIIH:Ub:ERCC6
  Ubiquitinated,hyperphosphorylated RNA Pol II:Damaged DNA template:nascent mRNA hybrid:TFIIH:Ub:ERCC6 = complex of Ubiquitinated,hyperphosphorylated RNA Pol II:Damaged DNA template:nascent mRNA hybrid:TFIIH, Ub:ERCC6
  Ubiquitinated,hyperphosphorylated RNA Pol II:Damaged DNA template:nascent mRNA hybrid:TFIIH = complex of Ubiquitinated RNA Polymerase II holoenzyme complex (hyperphosphorylated), TFIIH, damaged DNA substrate:nascent mRNA hybrid
  Ubiquitinated RNA Polymerase II holoenzyme complex (hyperphosphorylated) = complex of POLR2J, Ghost homologue of POLR2L, Ghost homologue of Ub,p-S2,S5(CTD)-POLR2A, POLR2B, Ghost homologue of POLR2G, POLR2F, POLR2H, POLR2D, POLR2C, POLR2K, POLR2E, POLR2I, Ubiquitin
  Ub:ERCC6 = complex of Ubiquitin, Ub-ERCC6
  Ub-ERCC6: with ubiquitinylated lysine
References, PMID: 16751180, 8876179, 11904382
Leads to: step 6

Step 6: Assembly of the pre-incision complex in TC-NER
Ubiquitinated,hyperphosphorylated RNA Pol II:Damaged DNA template:nascent mRNA hybrid:TFIIH:Ub:ERCC6:ERCC8:DDB1:CUL4:RBX1 + TCEA1 + XPA + XAB2 complex + UVSSA:USP7 => Ubiquitinated,hyperphosphorylated RNA Pol II:Damaged DNA template:nascent mRNA hybrid:TFIIH:Ub:ERCC6:ERCC8:DDB1:CUL4:RBX1:UVSSA:USP7:XAB2 complex:XPA:TCEA1:HMGN1:EP300
Takes place in: nucleoplasm
Where:
  XAB2 complex = complex of PRPF19, ZNF830, Ghost homologue of ISY1, AQR, XAB2, PPIE
  UVSSA:USP7 = complex of USP7, UVSSA
  Ubiquitinated,hyperphosphorylated RNA Pol II:Damaged DNA template:nascent mRNA hybrid:TFIIH:Ub:ERCC6:ERCC8:DDB1:CUL4:RBX1:UVSSA:USP7:XAB2 complex:XPA:TCEA1:HMGN1:EP300 = complex of TCEA1, Ubiquitinated,hyperphosphorylated RNA Pol II:Damaged DNA template:nascent mRNA hybrid:TFIIH:Ub:ERCC6:ERCC8:DDB1:CUL4:RBX1, XPA, XAB2 complex, UVSSA:USP7
References, PMID: 22902626, 21070792, 25154395, 12660172, 22466610, 22466611, 8078911, 18614043, 25435140, 12208738, 17981804, 24127601, 9326587, 10944529, 32152397
Leads to: step 7

Step 7: UVSSA:USP7 deubiquitinates ERCC6
H2O + Ubiquitinated,hyperphosphorylated RNA Pol II:Damaged DNA template:nascent mRNA hybrid:TFIIH:Ub:ERCC6:ERCC8:DDB1:CUL4:RBX1:UVSSA:USP7:XAB2 complex:XPA:TCEA1:HMGN1:EP300 => Ubiquitin + TC-NER pre-incision complex
Takes place in: nucleoplasm
Enzyme or catalyst: Ubiquitinated,hyperphosphorylated RNA Pol II:Damaged DNA template:nascent mRNA hybrid:TFIIH:Ub:ERCC6:ERCC8:DDB1:CUL4:RBX1:UVSSA:USP7:XAB2 complex:XPA:TCEA1:HMGN1:EP300, cysteine-type deubiquitinase activity (active unit: UVSSA:USP7) (EC 3.4.19.12)
Where:
  TC-NER pre-incision complex = complex of Ubiquitinated,hyperphosphorylated RNA Pol II:Damaged DNA template:nascent mRNA hybrid:TFIIH:ERCC6:ERCC8:DDB1:CUL4:RBX1, TCEA1, XPA, XAB2 complex, UVSSA:USP7
  Ubiquitinated,hyperphosphorylated RNA Pol II:Damaged DNA template:nascent mRNA hybrid:TFIIH:ERCC6:ERCC8:DDB1:CUL4:RBX1 = complex of ERCC8:DDB1:CUL4:RBX1, Ubiquitinated,hyperphosphorylated RNA Pol II:Damaged DNA template:nascent mRNA hybrid:TFIIH:ERCC6
  Ubiquitinated,hyperphosphorylated RNA Pol II:Damaged DNA template:nascent mRNA hybrid:TFIIH:ERCC6 = complex of ERCC6, Ubiquitinated,hyperphosphorylated RNA Pol II:Damaged DNA template:nascent mRNA hybrid:TFIIH
References, PMID: 22902626, 22466612, 22466610, 22466611
Leads on, in another pathway, to: ERCC2-facilitated RNA Pol II backtracking in TC-NER (in Dual incision in TC-NER)

Genes (42): aqr, ccnh, cdk7, cops2, cops3, cops4, cops6, cops7b, cul4a, cul4b, ddb1, ercc2, ercc3, ercc6, ercc8, gps1, gtf2h1, gtf2h2, gtf2h4, gtf2h5, mnat1, polr2b, polr2c, polr2d, polr2e, polr2f, polr2h, polr2i, polr2j, polr2k, ppie, prpf19, rbx1, rps27a, tcea1, uba52, ubc, usp7, uvssa, xab2, xpa, znf830